# neuropeptide Y metabolic pathway

Organism: Pan paniscus
Source: Rat Genome Database Pathway Ontology annotations
Evidence codes: ISO sequence orthology

Those metabolic reactions involved in the synthesis, utilization and/or degradation of neuropeptide Y.

Genes annotated directly (1):
- NPY (neuropeptide Y): ISO PMID:16046456

Identifier: PW:0000448
Parent terms: is a peptide neurotransmitter metabolic pathway
